Flavobacterium_frigidarium_A4_bc51__testmultiplegenomes.RAST.fbamodel (TheMEMOLab/SalmonMicrobialGenomeAtlas_SMGA): Nicotinate and nicotinamide metabolism
Organism: Flavobacterium frigidarium
10 reactions and 12 genes.
The model file names no subsystems; reactions are grouped by the subsystem or pathway that their identifiers have in BiGG, VMH, KEGG or MetaCyc, so a group may be only a fragment of its pathway.

1. ATP:NAD+ 2'-phosphotransferase (rxn00077_c0), EC 2.7.1.23
   ATP + NAD <=> NADP + ADP + H+  (cytosol_0)
   Genes: Flavobacterium_frigidarium_A4_bc51__testmultiplegenomes.RAST.CDS.2880

2. Nicotinamide ribonucleotide phosphohydrolase (rxn01670_c0), EC 3.1.3.5
   H2O + Nicotinamide ribonucleotide => Phosphate + N-Ribosylnicotinamide  (cytosol_0)
   Genes: (Flavobacterium_frigidarium_A4_bc51__testmultiplegenomes.RAST.CDS.209 or Flavobacterium_frigidarium_A4_bc51__testmultiplegenomes.RAST.CDS.210) or Flavobacterium_frigidarium_A4_bc51__testmultiplegenomes.RAST.CDS.1967

3. N-Ribosylnicotinamide:orthophosphate ribosyltransferase (rxn01646_c0), EC 2.4.2.1
   Phosphate + N-Ribosylnicotinamide <=> H+ + Nicotinamide + Ribose 1-phosphate  (cytosol_0)
   Genes: Flavobacterium_frigidarium_A4_bc51__testmultiplegenomes.RAST.CDS.628 or Flavobacterium_frigidarium_A4_bc51__testmultiplegenomes.RAST.CDS.1679

4. Nicotinate D-ribonucleoside:orthophosphate ribosyltransferase (rxn01647_c0), EC 2.4.2.1
   Phosphate + Nicotinate D-ribonucleoside <=> H+ + Niacin + Ribose 1-phosphate  (cytosol_0)
   Genes: Flavobacterium_frigidarium_A4_bc51__testmultiplegenomes.RAST.CDS.628 or Flavobacterium_frigidarium_A4_bc51__testmultiplegenomes.RAST.CDS.1679

5. Nicotinamide-D-ribonucleotide amidohydrolase (rxn01669_c0), EC 3.5.1.42
   H2O + Nicotinamide ribonucleotide <=> NH3 + Nicotinate ribonucleotide  (cytosol_0)
   Genes: Flavobacterium_frigidarium_A4_bc51__testmultiplegenomes.RAST.CDS.3300 or Flavobacterium_frigidarium_A4_bc51__testmultiplegenomes.RAST.CDS.3301

6. Nicotinate D-ribonucleotide phosphohydrolase (rxn02400_c0), EC 3.1.3.5
   H2O + Nicotinate ribonucleotide => Phosphate + Nicotinate D-ribonucleoside  (cytosol_0)
   Genes: Flavobacterium_frigidarium_A4_bc51__testmultiplegenomes.RAST.CDS.1967 or (Flavobacterium_frigidarium_A4_bc51__testmultiplegenomes.RAST.CDS.209 or Flavobacterium_frigidarium_A4_bc51__testmultiplegenomes.RAST.CDS.210) or Flavobacterium_frigidarium_A4_bc51__testmultiplegenomes.RAST.CDS.2123

7. ATP:nicotinamide-nucleotide adenylyltransferase (rxn02155_c0), EC 2.7.7.1, 2.7.7.18
   ATP + Nicotinate ribonucleotide <=> PPi + Deamido-NAD  (cytosol_0)
   Genes: Flavobacterium_frigidarium_A4_bc51__testmultiplegenomes.RAST.CDS.2510

8. deamido NAD plus ammonia ligase AMP forming (rxn00138_c0), EC 6.3.1.5, 6.3.5.1
   ATP + NH3 + Deamido-NAD => NAD + PPi + AMP + 2 H+  (cytosol_0)
   Genes: Flavobacterium_frigidarium_A4_bc51__testmultiplegenomes.RAST.CDS.2977

9. Nicotinate nucleotide pyrophosphate phosphoribosyltransferase carboxylating (rxn02402_c0), EC 2.4.2.19
   H+ + PRPP + Quinolinate => CO2 + PPi + Nicotinate ribonucleotide  (cytosol_0)
   Genes: Flavobacterium_frigidarium_A4_bc51__testmultiplegenomes.RAST.CDS.197

10. ATP:nicotinamide-nucleotide adenylyltransferase (rxn00105_c0), EC 2.7.7.1, 2.7.7.18
   ATP + Nicotinamide ribonucleotide => NAD + PPi  (cytosol_0)
   Genes: Flavobacterium_frigidarium_A4_bc51__testmultiplegenomes.RAST.CDS.2510